# Lipid metabolism > sphingolipid biosynthesis > delta-8 sphingolipid desaturase (SLD)

Organism: Avicennia marina
Source: MapMan bin assignment (PLAZA 5.0)

Genes assigned to this bin (2):
- MSTRG.25951
- MSTRG.17305

Identifier: 5.4.10
Parent bin: Lipid metabolism > sphingolipid biosynthesis
